One subsystem of AGORA2 Klebsiella sp OBRC7, a genome-scale metabolic model of Klebsiella sp OBRC7, version 2.01: 27 reactions and 46 genes.
Reactions are grouped by the subsystem they have in other AGORA2 strains.

reaction | equation | compartment | EC | gene rule | PMID
5-dehydro-D-gluconate reductase | 5-Dehydro-D-gluconate + H+ + NADPH <-> D-gluconate + NADP+ | cytoplasm | 1.1.1.69 | HMPREF1144_RS18415 | -
gluconokinase | ATP + D-gluconate -> 6-Phospho-D-gluconate + ADP + H+ | cytoplasm | 2.7.1.12 | HMPREF1144_RS29195 | -
6-phosphogluconate dehydratase | 6-Phospho-D-gluconate -> 2-Dehydro-3-deoxy-D-gluconate 6-phosphate + H2O | cytoplasm | 4.2.1.12 | HMPREF1144_RS04875 | -
2-dehydro-3-deoxy-D-gluconate-6-phosphate | 2-Dehydro-3-deoxy-D-gluconate 6-phosphate <-> Glyceraldehyde 3-phosphate + Pyruvate | cytoplasm | 4.1.2.14 | HMPREF1144_RS04880 and (HMPREF1144_RS07595 or HMPREF1144_RS30095 or HMPREF1144_RS04880) | -
2-Deoxy-D-ribose-5-phosphate acetaldehyde-lyase | 2-deoxy-D-ribose 5-phosphate(2-) <-> Acetaldehyde + Glyceraldehyde 3-phosphate | cytoplasm | 4.1.2.4 | HMPREF1144_RS30645 or HMPREF1144_RS30345 | -
Transaldolase | Glyceraldehyde 3-phosphate + Sedoheptulose 7-phosphate <-> D-Erythrose 4-phosphate + D-Fructose 6-phosphate | cytoplasm | 2.2.1.2 | HMPREF1144_RS24565 or HMPREF1144_RS19030 | -
Sedoheptulose 1,7-bisphosphate D-glyceraldehyde-3-phosphate-lyase | Sedoheptulose 1,7-bisphosphate <-> Dihydroxyacetone phosphate + D-Erythrose 4-phosphate | cytoplasm | 4.1.2.13 | HMPREF1144_RS29960 or HMPREF1144_RS21885 | -
Transketolase | D-Erythrose 4-phosphate + D-xylulose 5-phosphate(2-) <-> D-Fructose 6-phosphate + Glyceraldehyde 3-phosphate | cytoplasm | 2.2.1.1 | HMPREF1144_RS29920 or HMPREF1144_RS29605 or HMPREF1144_RS20030 or HMPREF1144_RS15080 or HMPREF1144_RS14360 or HMPREF1144_RS27375 or HMPREF1144_RS14355 or HMPREF1144_RS15075 or HMPREF1144_RS20025 or HMPREF1144_RS27380 | -
Transketolase | alpha-D-Ribose 5-phosphate + D-xylulose 5-phosphate(2-) <-> Glyceraldehyde 3-phosphate + Sedoheptulose 7-phosphate | cytoplasm | 2.2.1.1 | HMPREF1144_RS29605 or HMPREF1144_RS29920 or HMPREF1144_RS27375 or HMPREF1144_RS20030 or HMPREF1144_RS14360 or HMPREF1144_RS15080 or HMPREF1144_RS20025 or HMPREF1144_RS14355 or HMPREF1144_RS15075 or HMPREF1144_RS27380 | -
ATPSedoheptulose 7-phosphate 1-phosphotransferase | ATP + Sedoheptulose 7-phosphate -> ADP + H+ + Sedoheptulose 1,7-bisphosphate | cytoplasm | 2.7.1.11 | HMPREF1144_RS18885 or HMPREF1144_RS18610 | -
Phosphogluconate Dehydrogenase | 6-Phospho-D-gluconate + NADP+ -> CO2 + NADPH + D-ribulose 5-phosphate(2-) | cytoplasm | 1.1.1.351, 1.1.1.44 | HMPREF1144_RS25640 | -
Ribulose 5-Phosphate 3-Epimerase | D-ribulose 5-phosphate(2-) <-> D-xylulose 5-phosphate(2-) | cytoplasm | 5.1.3.1 | HMPREF1144_RS30330 or HMPREF1144_RS29040 | -
Ribose-5-Phosphate Isomerase | alpha-D-Ribose 5-phosphate <-> D-ribulose 5-phosphate(2-) | cytoplasm | 5.3.1.6 | HMPREF1144_RS30010 or HMPREF1144_RS10330 | -
phosphogluconate dehydrogenase, NAD-dependent | 6-Phospho-D-gluconate + NAD+ -> CO2 + NADH + D-ribulose 5-phosphate(2-) | cytoplasm | - | HMPREF1144_RS25640 | -
Deoxyribokinase | ATP + 2-deoxy-D-ribose -> 2-deoxy-D-ribose 5-phosphate(2-) + ADP + H+ | cytoplasm | 2.7.1.15 | HMPREF1144_RS30325 or HMPREF1144_RS11275 or HMPREF1144_RS14545 or HMPREF1144_RS15500 or HMPREF1144_RS06865 | -
2-Deoxy-D-Ribose 1-Phosphate 1, 5-Phosphomutase Ec:5.4.2.7 | 2-Deoxy-D-ribose 1-phosphate <-> 2-deoxy-D-ribose 5-phosphate(2-) | cytoplasm | 5.4.2.7 | HMPREF1144_RS30635 | -
beta-D-Glucose-6-phosphateNADP+ 1-oxoreductase | beta-D-glucose 6-phosphate + NADP+ <-> 6-phospho-D-glucono-1,5-lactone + H+ + NADPH | cytoplasm | 1.1.1.49 | HMPREF1144_RS04870 | -
6-Phosphogluconolactonase | 6-phospho-D-glucono-1,5-lactone + H2O -> 6-Phospho-D-gluconate + H+ | cytoplasm | 3.1.1.31 | HMPREF1144_RS15865 | -
glucose 6-phosphate dehydrogenase | D-Glucose 6-phosphate + NADP+ -> 6-phospho-D-glucono-1,5-lactone + H+ + NADPH | cytoplasm | - | HMPREF1144_RS04870 | -
Glucose dehydrogenase (ubiquinone-8 as acceptor), periplasmatic | D-glucose [periplasm] + H2O [periplasm] + Ubiquinone-8 [cytoplasm] -> D-gluconate [periplasm] + H+ [periplasm] + Ubiquinol-8 [cytoplasm] | several | - | - | -
Phosphopentomutase | alpha-D-Ribose 1-phosphate <-> alpha-D-Ribose 5-phosphate | cytoplasm | 5.4.2.-, 5.4.2.2, 5.4.2.7 | HMPREF1144_RS30635 | -
Phosphoribosylpyrophosphate Synthetase | ATP + alpha-D-Ribose 5-phosphate <-> AMP + H+ + 5-Phospho-alpha-D-ribose 1-diphosphate | cytoplasm | 2.7.6.1 | HMPREF1144_RS28935 or HMPREF1144_RS05475 | -
Ribokinase | ATP + D-ribose -> ADP + H+ + alpha-D-Ribose 5-phosphate | cytoplasm | 2.7.1.15 | HMPREF1144_RS06865 or HMPREF1144_RS11275 or HMPREF1144_RS30325 or HMPREF1144_RS15500 or HMPREF1144_RS14545 | -
D-Ribulokinase | ATP + D-ribulose -> ADP + H+ + D-ribulose 5-phosphate(2-) | cytoplasm | 2.7.1.47 | HMPREF1144_RS26415 or HMPREF1144_RS21880 | -
L-ribulokinase (L-ribulose) | ATP + L-Ribulose -> ADP + H+ + L-Ribulose 5-phosphate | cytoplasm | 2.7.1.16 | HMPREF1144_RS26415 | -
Xylitol Dehydrogenase (D-Xyulose-Forming) | NAD+ + xylitol <-> H+ + NADH + D-xylulose | cytoplasm | 1.1.1.9 | HMPREF1144_RS01340 | -
Xylulokinase | ATP + D-xylulose -> ADP + H+ + D-xylulose 5-phosphate(2-) | cytoplasm | 2.7.1.17 | HMPREF1144_RS00950 or HMPREF1144_RS07145 or HMPREF1144_RS30350 or HMPREF1144_RS21855 | -

Genes: HMPREF1144_RS18415, HMPREF1144_RS30325, HMPREF1144_RS11275, HMPREF1144_RS14545, HMPREF1144_RS15500, HMPREF1144_RS06865, HMPREF1144_RS30645, HMPREF1144_RS30345, HMPREF1144_RS04880, HMPREF1144_RS07595, HMPREF1144_RS30095, HMPREF1144_RS04875, HMPREF1144_RS29960, HMPREF1144_RS21885, HMPREF1144_RS04870, HMPREF1144_RS25640, HMPREF1144_RS29195, HMPREF1144_RS18885, HMPREF1144_RS18610, HMPREF1144_RS15865, HMPREF1144_RS30635, HMPREF1144_RS28935, HMPREF1144_RS05475, HMPREF1144_RS26415, HMPREF1144_RS21880, HMPREF1144_RS30330, HMPREF1144_RS29040, HMPREF1144_RS30010, HMPREF1144_RS10330, HMPREF1144_RS24565, HMPREF1144_RS19030, HMPREF1144_RS29605, HMPREF1144_RS29920, HMPREF1144_RS27375, HMPREF1144_RS20030, HMPREF1144_RS14360, HMPREF1144_RS15080, HMPREF1144_RS20025, HMPREF1144_RS14355, HMPREF1144_RS15075, HMPREF1144_RS27380, HMPREF1144_RS00950, HMPREF1144_RS07145, HMPREF1144_RS30350, HMPREF1144_RS21855, HMPREF1144_RS01340

Subsystem: Pentose phosphate pathway